# Teichoic acid biosynthesis - Paludibacter propionicigenes
KEGG pathway ppn00552
Organism: Paludibacter propionicigenes (Prokaryotes > Bacteria > Bacteroidota > Paludibacter)
Genes are placed on KEGG's reference pathway by orthology. The organism may not use every step.
Class: Metabolism > Glycan biosynthesis and metabolism

Reactions
  di-trans,poly-cis-Undecaprenyl diphosphate => di-trans,poly-cis-Undecaprenyl phosphate. di-trans,poly-cis-Undecaprenyl diphosphate + H2O <=> di-trans,poly-cis-Undecaprenyl phosphate + Orthophosphate (R05627, EC 3.6.1.27). Catalysed by undecaprenyl-diphosphatase: Palpr_1243; undecaprenyl-diphosphatase: Palpr_1160.
  UDP-N-acetyl-D-glucosamine + di-trans,poly-cis-Undecaprenyl phosphate => N-Acetyl-alpha-D-glucosaminyl-diphospho-ditrans,octacis-undecaprenol. UDP-N-acetyl-D-glucosamine + di-trans,poly-cis-Undecaprenyl phosphate <=> N-Acetyl-alpha-D-glucosaminyl-diphospho-ditrans,octacis-undecaprenol + UMP (R12859, EC 2.7.8.33). Catalysed by UDP-GlcNAc:undecaprenyl-phosphate/decaprenyl-phosphate GlcNAc-1-phosphate transferase: Palpr_0830.
  N-Acetyl-alpha-D-glucosaminyl-diphospho-ditrans,octacis-undecaprenol + UDP-N-acetyl-D-mannosamine => N-Acetyl-beta-D-mannosaminyl-(1->4)-N-acetyl-alpha-D-glucosaminyl-diphospho-ditrans,octacis-undecaprenol. UDP-N-acetyl-D-mannosamine + N-Acetyl-alpha-D-glucosaminyl-diphospho-ditrans,octacis-undecaprenol <=> N-Acetyl-beta-D-mannosaminyl-(1->4)-N-acetyl-alpha-D-glucosaminyl-diphospho-ditrans,octacis-undecaprenol + UDP (R06129, EC 2.4.1.187). Catalysed by N-acetylglucosaminyldiphosphoundecaprenol N-acetyl-beta-D-mannosaminyltransferase: Palpr_2333.
  UDP-D-glucose + 1,2-Diacyl-sn-glycerol => alpha-Glc-DAG. UDP-D-glucose + 1,2-Diacyl-sn-glycerol <=> UDP + alpha-Glc-DAG (R12902, EC 2.4.1.337). Catalysed by 1,2-diacylglycerol 3-alpha-glucosyltransferase: Palpr_1537.
